Protein export - Pseudomonas azotoformans
KEGG pathway pazo03060
Organism: Pseudomonas azotoformans (Prokaryotes > Bacteria > other Gammaproteobacteria > Pseudomonas)
Projected from a reference pathway through KEGG orthologs, so not all of it need apply to this organism.
Class: Genetic Information Processing > Folding, sorting and degradation

## Genes
- secY (AYR47_03660): preprotein translocase subunit SecY [K03076]
- AYR47_03820: preprotein translocase subunit SecE [K03073]
- AYR47_02185: preprotein translocase subunit SecG [K03075]
- secD (AYR47_01290): preprotein translocase subunit SecD [K03072]
- AYR47_01285: preprotein translocase subunit SecF [K03074]
- AYR47_01295: preprotein translocase subunit YajC [K03210]
- AYR47_07060: membrane protein insertase YidC [K03217]
- secA (AYR47_00585): preprotein translocase subunit SecA [K03070; EC 7.4.2.8]
- AYR47_08835: preprotein translocase subunit SecB [K03071]
- AYR47_00980: RNA-binding protein [K03106; EC 3.6.5.4]
- ffs (AYR47_29650): signal recognition particle sRNA small type [K01983]
- ffs (AYR47_29720): signal recognition particle sRNA small type [K01983]
- AYR47_05070: signal recognition particle-docking protein FtsY [K03110]
- tatA (AYR47_09065): preprotein translocase subunit SecA [K03116]
- tatB (AYR47_09060): Sec-independent protein translocase TatB [K03117]
- AYR47_09055: twin-arginine protein translocation system subunit TatC [K03118]
- AYR47_07870: S26 family signal peptidase [K03100; EC 3.4.21.89]
- AYR47_12590: S26 family signal peptidase [K03100; EC 3.4.21.89]
- AYR47_26180: S26 family signal peptidase [K03100; EC 3.4.21.89]
- AYR47_11130: signal peptidase II [K03101; EC 3.4.23.36]
- AYR47_25010: signal peptidase II [K03101; EC 3.4.23.36]
